Organism: Machaerirhynchus nigripectus. Proteins placed by automatic annotation (unreviewed entries).

Sub-pathway: nicotinamide D-ribonucleotide from 5-phospho-alpha-D-ribose 1-diphosphate and nicotinamide
Step 1 of 1: nicotinamide phosphoribosyltransferase (EC 2.4.2.12). Genes: Nampt (MACNIG_R10095, A0A7K6JF53)
  beta-nicotinamide D-ribonucleotide + diphosphate = 5-phospho-alpha-D-ribose 1-diphosphate + nicotinamide + H(+) [RHEA:16149]

Sub-pathway: nicotinate D-ribonucleotide from nicotinate
Step 1 of 1: nicotinate phosphoribosyltransferase (EC 6.3.4.21). Genes: Naprt (MACNIG_R02575, A0A7K6IL55)
  5-phospho-alpha-D-ribose 1-diphosphate + nicotinate + ATP + H2O = nicotinate beta-D-ribonucleotide + ADP + phosphate + diphosphate [RHEA:36163]

Sub-pathway: deamido-NAD(+) from nicotinate D-ribonucleotide
Step 1 of 1: nicotinate-nucleotide adenylyltransferase (EC 2.7.7.18); nicotinamide-nucleotide adenylyltransferase (EC 2.7.7.1). Genes: Nmnat3 (MACNIG_R08384, A0A7K6IHD9), Nmnat1 (MACNIG_R06300, A0A7K6IUX9)
  nicotinate beta-D-ribonucleotide + ATP + H(+) = deamido-NAD(+) + diphosphate [RHEA:22860]
  beta-nicotinamide D-ribonucleotide + ATP + H(+) = diphosphate + NAD(+) [RHEA:21360]

Not placed at a step:
Other members. Genes: Qprt (MACNIG_R10535, A0A7K6J025), Nadsyn1 (MACNIG_R09685, A0A7K6J5Y7)

Pathway: NAD(+) biosynthesis (cofactor biosynthesis) in Machaerirhynchus nigripectus.
